Protein glycosylation in Chloropsis cyanopogon

Class: Protein modification. Proteins placed by automatic annotation (unreviewed entries).

Member: alpha-1,3-mannosyl-glycoprotein 2-beta-N-acetylglucosaminyltransferase (EC 2.4.1.101). Genes: Mgat1 (CHLCYA_R13549, A0A852AZN0)
  N(4)-(alpha-D-Man-(1->3)-[alpha-D-Man-(1->3)-[alpha-D-Man-(1->6)]-alpha-D-Man-(1->6)]-beta-D-Man-(1->4)-beta-D-GlcNAc-(1->4)-beta-D-GlcNAc)-L-asparaginyl-[protein] (N-glucan mannose isomer 5A1,2) + UDP-N-acetyl-alpha-D-glucosamine = N(4)-{beta-D-GlcNAc-(1->2)-alpha-D-Man-(1->3)-[alpha-D-Man-(1->3)-[alpha-D-Man-(1->6)]-alpha-D-Man-(1->6)]-beta-D-Man-(1->4)-beta-D-GlcNAc-(1->4)-beta-D-GlcNAc}-L-asparaginyl-[protein] + UDP + H(+) [RHEA:11456]
Member: alpha-1,6-mannosyl-glycoprotein 2-beta-N-acetylglucosaminyltransferase (EC 2.4.1.143). Genes: Mgat2 (CHLCYA_R13502, A0A852AX28)
  an N(4)-{beta-D-GlcNAc-(1->2)-alpha-D-Man-(1->3)-[alpha-D-Man-(1->6)]-beta-D-Man-(1->4)-beta-D-GlcNAc-(1->4)-beta-D-GlcNAc}-L-asparaginyl-[protein] + UDP-N-acetyl-alpha-D-glucosamine = N(4)-{beta-D-GlcNAc-(1->2)-alpha-D-Man-(1->3)-[beta-D-GlcNAc-(1->2)-alpha-D-Man-(1->6)]-beta-D-Man-(1->4)-beta-D-GlcNAc-(1->4)-beta-D-GlcNAc}-L-asparaginyl-[protein] + UDP + H(+) [RHEA:12941]
Member: UDP-N-acetylglucosamine--dolichyl-phosphate N-acetylglucosaminephosphotransferase (EC 2.7.8.15). Genes: Dpagt1 (CHLCYA_R06746, A0A852AP59)
  a di-trans,poly-cis-dolichyl phosphate + UDP-N-acetyl-alpha-D-glucosamine = an N-acetyl-alpha-D-glucosaminyl-diphospho-di-trans,poly-cis-dolichol + UMP [RHEA:13289]
Member: dolichyldiphosphatase (EC 3.6.1.43). Genes: Dolpp1 (CHLCYA_R06929, A0A852AMJ1)
  a di-trans,poly-cis-dolichyl diphosphate + H2O = a di-trans,poly-cis-dolichyl phosphate + phosphate + H(+) [RHEA:14385]
Member: xylosylprotein 4-beta-galactosyltransferase (EC 2.4.1.133). Genes: B4galt7 (CHLCYA_R09770, A0A852B7H0)
  3-O-(beta-D-xylosyl)-L-seryl-[protein] + UDP-alpha-D-galactose = 3-O-(beta-D-galactosyl-(1->4)-beta-D-xylosyl)-L-seryl-[protein] + UDP + H(+) [RHEA:15297]
Member: alpha-1,6-mannosyl-glycoprotein 6-beta-N-acetylglucosaminyltransferase (EC 2.4.1.155). Genes: Mgat5b (CHLCYA_R11874, A0A852BJN0), Mgat5_0 (CHLCYA_R10619, A0A852BK16)
  N(4)-{beta-D-GlcNAc-(1->2)-[beta-D-GlcNAc-(1->4)]-alpha-D-Man-(1->3)-[beta-D-GlcNAc-(1->2)-alpha-D-Man-(1->6)]-beta-D-Man-(1->4)-beta-D-GlcNAc-(1->4)-beta-D-GlcNAc}-L-asparaginyl-[protein] + UDP-N-acetyl-alpha-D-glucosamine = N(4)-{beta-D-GlcNAc-(1->2)-[beta-D-GlcNAc-(1->4)]-alpha-D-Man-(1->3)-[beta-D-GlcNAc-(1->2)-[beta-D-GlcNAc-(1->6)]-alpha-D-Man-(1->6)]-beta-D-Man-(1->4)-beta-D-GlcNAc-(1->4)-beta-D-GlcNAc}-L-asparaginyl-[protein] + UDP + H(+) [RHEA:16921]
Member: N-acetyllactosamine synthase (EC 2.4.1.90). Genes: B4galt1 (CHLCYA_R02122, A0A852AN81), B4galt2 (CHLCYA_R09650, A0A852B1Y1), B4galt4 (CHLCYA_R09956, A0A852BB79)
  N-acetyl-D-glucosamine + UDP-alpha-D-galactose = beta-D-galactosyl-(1->4)-N-acetyl-D-glucosamine + UDP + H(+) [RHEA:17745]
Member: dolichyl-phosphate beta-D-mannosyltransferase (EC 2.4.1.83). Genes: Dpm1 (CHLCYA_R01534, A0A852BK27)
  a di-trans,poly-cis-dolichyl phosphate + GDP-alpha-D-mannose = a di-trans,poly-cis-dolichyl beta-D-mannosyl phosphate + GDP [RHEA:21184]
Member: dolichyl-diphosphooligosaccharide--protein glycotransferase (EC 2.4.99.18). Genes: Stt3a (CHLCYA_R05461, A0A852B254), Stt3b (CHLCYA_R09338, A0A852BMG3)
  a di-trans,poly-cis-dolichyl diphosphooligosaccharide + L-asparaginyl-[protein] = N(4)-(oligosaccharide-(1->4)-N-acetyl-beta-D-glucosaminyl-(1->4)-N-acetyl-beta-D-glucosaminyl)-L-asparaginyl-[protein] + a di-trans,poly-cis-dolichyl diphosphate + H(+) [RHEA:22980]
Member: galactosylgalactosylxylosylprotein 3-beta-glucuronosyltransferase (EC 2.4.1.135). Genes: B3gat2 (CHLCYA_R09198, A0A852AXA6), B3gat1_0 (CHLCYA_R00509, A0A852BB86), B3gat1_1 (CHLCYA_R08648, A0A852BKY0)
  3-O-(beta-D-galactosyl-(1->3)-beta-D-galactosyl-(1->4)-beta-D-xylosyl)-L-seryl-[protein] + UDP-alpha-D-glucuronate = 3-O-(beta-D-GlcA-(1->3)-beta-D-Gal-(1->3)-beta-D-Gal-(1->4)-beta-D-Xyl)-L-seryl-[protein] + UDP + H(+) [RHEA:24168]
Member: GDP-Man:Man1GlcNAc2-PP-dolichol alpha-1,3-mannosyltransferase (EC 2.4.1.132); GDP-Man:Man2GlcNAc2-PP-dolichol alpha-1,6-mannosyltransferase (EC 2.4.1.257). Genes: Alg2 (CHLCYA_R07657, A0A852B6X6)
  a beta-D-Man-(1->4)-beta-D-GlcNAc-(1->4)-alpha-D-GlcNAc-diphospho-di-trans,poly-cis-dolichol + GDP-alpha-D-mannose = an alpha-D-Man-(1->3)-beta-D-Man-(1->4)-beta-D-GlcNAc-(1->4)-alpha-D-GlcNAc-diphospho-di-trans,poly-cis-dolichol + GDP + H(+) [RHEA:29515]
  an alpha-D-Man-(1->3)-beta-D-Man-(1->4)-beta-D-GlcNAc-(1->4)-alpha-D-GlcNAc-diphospho-di-trans,poly-cis-dolichol + GDP-alpha-D-mannose = an alpha-D-Man-(1->3)-[alpha-D-Man-(1->6)]-beta-D-Man-(1->4)-beta-D-GlcNAc-(1->4)-alpha-D-GlcNAc-diphospho-di-trans,poly-cis-dolichol + GDP + H(+) [RHEA:29519]
Member: GDP-Man:Man3GlcNAc2-PP-dolichol alpha-1,2-mannosyltransferase (EC 2.4.1.131). Genes: Alg11 (CHLCYA_R02523, A0A852BLN7)
  an alpha-D-Man-(1->3)-[alpha-D-Man-(1->6)]-beta-D-Man-(1->4)-beta-D-GlcNAc-(1->4)-alpha-D-GlcNAc-diphospho-di-trans,poly-cis-dolichol + 2 GDP-alpha-D-mannose = an alpha-D-Man-(1->2)-alpha-D-Man-(1->2)-alpha-D-Man-(1->3)-[alpha-D-Man-(1->6)]-beta-D-Man-(1->4)-beta-D-GlcNAc-(1->4)-alpha-D-GlcNAc-diphospho-di-trans,poly-cis-dolichol + 2 GDP + 2 H(+) [RHEA:29523]
Member: dolichyl-P-Man:Man5GlcNAc2-PP-dolichol alpha-1,3-mannosyltransferase (EC 2.4.1.258). Genes: Alg3 (CHLCYA_R01482, A0A852B577)
  an alpha-D-Man-(1->2)-alpha-D-Man-(1->2)-alpha-D-Man-(1->3)-[alpha-D-Man-(1->6)]-beta-D-Man-(1->4)-beta-D-GlcNAc-(1->4)-alpha-D-GlcNAc-diphospho-di-trans,poly-cis-dolichol + a di-trans,poly-cis-dolichyl beta-D-mannosyl phosphate = an alpha-D-Man-(1->2)-alpha-D-Man-(1->2)-alpha-D-Man-(1->3)-[alpha-D-Man-(1->3)-alpha-D-Man-(1->6)]-beta-D-Man-(1->4)-beta-D-GlcNAc-(1->4)-alpha-D-GlcNAc-diphospho-di-trans,poly-cis-dolichol + a di-trans,poly-cis-dolichyl phosphate + H(+) [RHEA:29527]
Member: dolichyl-P-Glc:Man9GlcNAc2-PP-dolichol alpha-1,3-glucosyltransferase (EC 2.4.1.267). Genes: Alg6 (CHLCYA_R05542, A0A852AWW4)
  an alpha-D-Man-(1->2)-alpha-D-Man-(1->2)-alpha-D-Man-(1->3)-[alpha-D-Man-(1->2)-alpha-D-Man-(1->3)-[alpha-D-Man-(1->2)-alpha-D-Man-(1->6)]-alpha-D-Man-(1->6)]-beta-D-Man-(1->4)-beta-D-GlcNAc-(1->4)-alpha-D-GlcNAc-diphospho-di-trans,poly-cis-dolichol + a di-trans,poly-cis-dolichyl beta-D-glucosyl phosphate = an alpha-D-Glc-(1->3)-alpha-D-Man-(1->2)-alpha-D-Man-(1->2)-alpha-D-Man-(1->3)-[alpha-D-Man-(1->2)-alpha-D-Man-(1->3)-[alpha-D-Man-(1->2)-alpha-D-Man-(1->6)]-alpha-D-Man-(1->6)]-beta-D-Man-(1->4)-beta-D-GlcNAc-(1->4)-alpha-D-GlcNAc-diphospho-di-trans,poly-cis-dolichol + a di-trans,poly-cis-dolichyl phosphate + H(+) [RHEA:30635]
Member: glucosylceramide beta-1,4-galactosyltransferase (EC 2.4.1.274). Genes: B4galt6 (CHLCYA_R03647, A0A852AXU3), B4galt5 (CHLCYA_R00448, A0A852B8Y6)
  a beta-D-glucosyl-(1<->1')-N-acylsphing-4-enine + UDP-alpha-D-galactose = a beta-D-Gal-(1->4)-beta-D-Glc-(1<->1)-Cer(d18:1(4E)) + UDP + H(+) [RHEA:31495]
Member: protein O-mannose beta-1,4-N-acetylglucosaminyltransferase (EC 2.4.1.312). Genes: Pomgnt2 (CHLCYA_R02205, A0A852AVX9)
  3-O-(alpha-D-mannosyl)-L-threonyl-[protein] + UDP-N-acetyl-alpha-D-glucosamine = 3-O-(N-acetyl-beta-D-glucosaminyl-(1->4)-alpha-D-mannosyl)-L-threonyl-[protein] + UDP + H(+) [RHEA:37663]
Member: polypeptide N-acetylgalactosaminyltransferase (EC 2.4.1.41). Genes: Galnt7 (CHLCYA_R00985, A0A852AS82), Galnt16 (CHLCYA_R00465, A0A852ASC2), Galnt6 (CHLCYA_R08280, A0A852BH34), Galnt10 (CHLCYA_R05369, A0A852BJ64), Galnt3 (CHLCYA_R07423, A0A852BKT1)
  L-threonyl-[protein] + UDP-N-acetyl-alpha-D-galactosamine = a 3-O-[N-acetyl-alpha-D-galactosaminyl]-L-threonyl-[protein] + UDP + H(+) [RHEA:52424]
  L-seryl-[protein] + UDP-N-acetyl-alpha-D-galactosamine = a 3-O-[N-acetyl-alpha-D-galactosaminyl]-L-seryl-[protein] + UDP + H(+) [RHEA:23956]
Member: dolichyl-phosphate-mannose--protein mannosyltransferase (EC 2.4.1.109). Genes: Pomt1 (CHLCYA_R04068, A0A852AMZ4)
  a di-trans,poly-cis-dolichyl beta-D-mannosyl phosphate + L-threonyl-[protein] = 3-O-(alpha-D-mannosyl)-L-threonyl-[protein] + a di-trans,poly-cis-dolichyl phosphate + H(+) [RHEA:53396]
  a di-trans,poly-cis-dolichyl beta-D-mannosyl phosphate + L-seryl-[protein] = 3-O-(alpha-D-mannosyl)-L-seryl-[protein] + a di-trans,poly-cis-dolichyl phosphate + H(+) [RHEA:17377]
Member. Genes: Pomgnt1 (CHLCYA_R12341, A0A852BKW4)
  3-O-(alpha-D-mannosyl)-L-threonyl-[protein] + UDP-N-acetyl-alpha-D-glucosamine = 3-O-(N-acetyl-beta-D-glucosaminyl-(1->2)-alpha-D-mannosyl)-L-threonyl-[protein] + UDP + H(+) [RHEA:54128]
Member. Genes: Fut7 (CHLCYA_R05757, A0A852BA24)
  an N-acetyl-alpha-neuraminyl-(2->3)-beta-D-galactosyl-(1->4)-N-acetyl-beta-D-glucosaminyl derivative + GDP-beta-L-fucose = an alpha-Neu5Ac-(2->3)-beta-D-Gal-(1->4)-[alpha-L-Fuc-(1->3)]-beta-D-GlcNAc derivative + GDP + H(+) [RHEA:56076]
Member: 4-galactosyl-N-acetylglucosaminide 3-alpha-L-fucosyltransferase (EC 2.4.1.152). Genes: Fut9 (CHLCYA_R13542, A0A852B413)
  an N-acetyl-alpha-neuraminyl-(2->3)-beta-D-galactosyl-(1->4)-N-acetyl-beta-D-glucosaminyl derivative + GDP-beta-L-fucose = an alpha-Neu5Ac-(2->3)-beta-D-Gal-(1->4)-[alpha-L-Fuc-(1->3)]-beta-D-GlcNAc derivative + GDP + H(+) [RHEA:56076]
  a beta-D-galactosyl-(1->4)-N-acetyl-beta-D-glucosaminyl derivative + GDP-beta-L-fucose = a beta-D-galactosyl-(1->4)-[alpha-L-fucosyl-(1->3)]-N-acetyl-beta-D-glucosaminyl derivative + GDP + H(+) [RHEA:14257]
  a neolactoside nLc4Cer + GDP-beta-L-fucose = a neolactoside III(3)-alpha-Fuc-nLc4Cer + GDP + H(+) [RHEA:48376]
  an alpha-Neu5Ac-(2->3)-beta-D-Gal-(1->4)-beta-D-GlcNAc-(1->3)-beta-D-Gal-(1->4)-beta-D-GlcNAc derivative + GDP-beta-L-fucose = an alpha-Neu5Ac-(2->3)-beta-D-Gal-(1->4)-beta-D-GlcNAc-(1->3)-beta-D-Gal-(1->4)-[alpha-L-Fuc-(1->3)]-beta-D-GlcNAc derivative + GDP + H(+) [RHEA:68044]
  an alpha-L-Fuc-(1->2)-beta-D-Gal-(1->4)-beta-D-GlcNAc derivative + GDP-beta-L-fucose = an alpha-L-Fuc-(1->2)-beta-D-Gal-(1->4)-[alpha-L-Fuc-(1->3)]-beta-D-GlcNAc derivative + GDP + H(+) [RHEA:77191]
  beta-D-Gal-(1->4)-beta-D-GlcNAc-(1->3)-beta-D-Gal-(1->4)-D-Glc + GDP-beta-L-fucose = beta-D-Gal-(1->4)-[alpha-L-Fuc-(1->3)]-beta-D-GlcNAc-(1->3)-beta-D-Gal-(1->4)-D-Glc + GDP + H(+) [RHEA:77187]
  alpha-N-glycoloylneuraminosyl-(2->3)-beta-D-galactosyl-(1->4)-N-acetyl-beta-D-glucosaminyl-(1->3)-beta-D-galactosyl-(1->4)-N-acetyl-beta-D-glucosaminyl-(1->3)-beta-D-galactosyl-(1->4)-beta-D-glucosyl-(1<->1')-ceramide + GDP-beta-L-fucose = alpha-N-glycoloylneuraminosyl-(2->3)-beta-D-galactosyl-(1->4)-N-acetyl-beta-D-glucosaminyl-(1->3)-beta-D-galactosyl-(1->4)-[alpha-L-fucosyl-(1->3)]-N-acetyl-beta-D-glucosaminyl-(1->3)-beta-D-galactosyl-(1->4)-beta-D-glucosyl-(1<->1')-ceramide + GDP + H(+) [RHEA:48388]
  alpha-D-galactosyl-(1->3)-beta-D-galactosyl-(1->4)-N-acetyl-beta-D-glucosaminyl-(1->3)-beta-D-galactosyl-(1->4)-beta-D-glucosyl-(1<->1')-ceramide + GDP-beta-L-fucose = a neolactoside IV(3)-alpha-Gal,III(3)-alpha-Fuc-nLc4Cer + GDP + H(+) [RHEA:48380]
Member: 4-galactosyl-N-acetylglucosaminide 3-alpha-L-fucosyltransferase (EC 2.4.1.152); 3-galactosyl-N-acetylglucosaminide 4-alpha-L-fucosyltransferase (EC 2.4.1.65). Genes: Fut3 (CHLCYA_R00799, A0A852BI25)
  an N-acetyl-alpha-neuraminyl-(2->3)-beta-D-galactosyl-(1->4)-N-acetyl-beta-D-glucosaminyl derivative + GDP-beta-L-fucose = an alpha-Neu5Ac-(2->3)-beta-D-Gal-(1->4)-[alpha-L-Fuc-(1->3)]-beta-D-GlcNAc derivative + GDP + H(+) [RHEA:56076]
  a beta-D-galactosyl-(1->4)-N-acetyl-beta-D-glucosaminyl derivative + GDP-beta-L-fucose = a beta-D-galactosyl-(1->4)-[alpha-L-fucosyl-(1->3)]-N-acetyl-beta-D-glucosaminyl derivative + GDP + H(+) [RHEA:14257]
  an alpha-Neu5Ac-(2->3)-beta-D-Gal-(1->4)-beta-D-GlcNAc-(1->3)-beta-D-Gal-(1->4)-[alpha-L-Fuc-(1->3)]-beta-D-GlcNAc derivative + GDP-beta-L-fucose = an alpha-Neu5Ac-(2->3)-beta-D-Gal-(1->4)-[alpha-L-Fuc-(1->3)]-beta-D-GlcNAc-(1->3)-beta-D-Gal-(1->4)-[alpha-L-Fuc-(1->3)]-beta-D-GlcNAc derivative + GDP + H(+) [RHEA:52864]
  beta-D-galactosyl-(1->4)-N-acetyl-D-glucosamine + GDP-beta-L-fucose = beta-D-galactosyl-(1->4)-[alpha-L-fucosyl-(1->3)]-N-acetyl-D-glucosamine + GDP + H(+) [RHEA:62824]
  a beta-D-galactosyl-(1->3)-N-acetyl-beta-D-glucosaminyl derivative + GDP-beta-L-fucose = a beta-D-galactosyl-(1->3)-[alpha-L-fucosyl-(1->4)]-N-acetyl-beta-D-glucosaminyl derivative + GDP + H(+) [RHEA:23628]
  an alpha-Neu5Ac-(2->3)-beta-D-Gal-(1->3)-D-GlcNAc derivative + GDP-beta-L-fucose = an alpha-Neu5Ac-(2->3)-beta-D-Gal-(1->3)-[alpha-L-Fuc-(1->4)]-beta-D-GlcNAc derivative + GDP + H(+) [RHEA:62904]
Member: peptide-O-fucosyltransferase (EC 2.4.1.221). Genes: Pofut1 (CHLCYA_R04123, A0A852BGE0)
  L-seryl-[protein] + GDP-beta-L-fucose = 3-O-(alpha-L-fucosyl)-L-seryl-[protein] + GDP + H(+) [RHEA:63644]
  L-threonyl-[protein] + GDP-beta-L-fucose = 3-O-(alpha-L-fucosyl)-L-threonyl-[protein] + GDP + H(+) [RHEA:70491]
Member: peptide-O-fucosyltransferase (EC 2.4.1.221). Genes: Fut10 (CHLCYA_R11879, A0A852ALG6), Fut11 (CHLCYA_R05637, A0A852BBF8)
  L-threonyl-[protein] + GDP-beta-L-fucose = 3-O-(alpha-L-fucosyl)-L-threonyl-[protein] + GDP + H(+) [RHEA:70491]
  L-seryl-[protein] + GDP-beta-L-fucose = 3-O-(alpha-L-fucosyl)-L-seryl-[protein] + GDP + H(+) [RHEA:63644]
Member: polyprenal reductase (EC 1.3.1.94); 3-oxo-5alpha-steroid 4-dehydrogenase (NADP(+)) (EC 1.3.1.22). Genes: Srd5a3 (CHLCYA_R06975, A0A852BGE8)
  a di-trans,poly-cis-dolichal + NADP(+) = a di-trans,poly-cis-polyprenal + NADPH + H(+) [RHEA:80727]
  androst-4-ene-3,17-dione + NADPH + H(+) = 5alpha-androstan-3,17-dione + NADP(+) [RHEA:50816]
  17beta-hydroxy-5alpha-androstan-3-one + NADP(+) = testosterone + NADPH + H(+) [RHEA:50820]
  a 3-oxo-5alpha-steroid + NADP(+) = a 3-oxo-Delta(4)-steroid + NADPH + H(+) [RHEA:54384]
Other members. Genes: Alg9 (CHLCYA_R10890, A0A852ALF8), Galnt4 (CHLCYA_R13484, A0A852ANW8), Dpm2 (CHLCYA_R02896, A0A852APQ3), Rpn2 (CHLCYA_R08256, A0A852AWF6), Ddost_1 (CHLCYA_R14379, A0A852B0R4), Alg8 (CHLCYA_R12881, A0A852B139), Tmtc4 (CHLCYA_R01254, A0A852B4K5), Ddost_0 (CHLCYA_R06831, A0A852BAD8), Galnt1 (CHLCYA_R08676, A0A852BAE5), Ostc (CHLCYA_R10583, A0A852BAZ4), B4galt3 (CHLCYA_R00508, A0A852BB83), Magt1 (CHLCYA_R12464, A0A852BBM3), Ext1 (CHLCYA_R09282, A0A852BDE3), Rpn1 (CHLCYA_R09441, A0A852BE08), Galnt13 (CHLCYA_R04323, A0A852BER5), Galnt9 (CHLCYA_R07626, A0A852BH40), Galnt15 (CHLCYA_R10136, A0A852BIV5), Pomt2 (CHLCYA_R06097, A0A852BKH0), Ogt (CHLCYA_R09459, A0A852BM85)
